# RIG-I-like receptor signaling pathway - Callithrix jacchus (white-tufted-ear marmoset)
KEGG pathway cjc04622
Organism: Callithrix jacchus (white-tufted-ear marmoset) (Eukaryotes > Animals > Mammals > Primates)
Derived from the reference map by orthology, which does not show that the pathway is active here.
Class: Organismal Systems > Immune system

Specific families of pattern recognition receptors are responsible for detecting viral pathogens and generating innate immune responses. Non-self RNA appearing in a cell as a result of intracellular viral replication is recognized by a family of cytosolic RNA helicases termed RIG-I-like receptors (RLRs). The RLR proteins include RIG-I, MDA5, and LGP2 and are expressed in both immune and nonimmune cells. Upon recognition of viral nucleic acids, RLRs recruit specific intracellular adaptor proteins to initiate signaling pathways that lead to the synthesis of type I interferon and other inflammatory cytokines, which are important for eliminating viruses.

[Interactions and regulation (reference wiring, genes placed by orthology)]
  TRIM25 activates RIGI by ubiquitination.
  RIGI activates MAVS.
  MAVS binds TRAF3, TRADD, TRAF2 and TRAF6.
  TRADD binds TRAF3, TANK and the complex of FADD + RIPK1.
  TRAF3 binds TANK.
  TRAF2 activates MAP3K7.
  MAP3K7 indirectly activates NFKB1/RELA and MAPK11 group (MAPK11, MAPK12, MAPK14, MAPK13).
  NFKB1/RELA induces expression of LOC100387372 group (LOC100387372, LOC100390201, LOC100406098, LOC100406466, LOC100414516, LOC103793369, LOC128928158, LOC128932203), IFNB1, IFNW1, IFNE, IFNK, CXCL8, TNF, IL12A/IL12B and CXCL10.
  TRAF6 activates MAP3K1.
  MAP3K1 indirectly activates NFKB1/RELA, MAPK9/MAPK10/MAPK8 and MAPK11 group.
  CYLD inhibits RIGI.
  RNF125 inhibits RIGI by ubiquitination.
  ISG15 binds RIGI.
  The complex of ATG5 + ATG12 binds RIGI and MAVS.
  STING1 binds MAVS.
  SIKE1 inhibits IKBKE.
  DDX3X binds TBK1.
  PIN1 binds IRF3.
  IRF3 induces expression of LOC100387372 group, IFNB1, IFNW1, IFNE and IFNK.
  ADAR inhibits RNA.
  DHX58 inhibits RIGI.
  DHX58 activates IFIH1.
  IFIH1 activates MAVS.
  TKFC inhibits IFIH1.
  RNF125 inhibits IFIH1 by ubiquitination.
  ZNFX1 activates MAVS.
  NLRX1 inhibits MAVS.
  OTUD5/103792421 [OTUD5] inhibits TRAF3.
  The complex of TANK + AZI2 + TBKBP1 activates IKBKG.
  The complex of IKBKE + TBK1 + IKBKG activates IRF3 and IRF7 by phosphorylation.
  IRF7 induces expression of LOC100387372 group, IFNB1, IFNW1, IFNE and IFNK.
  FADD activates the complex of CASP8 + CASP10.
  The complex of CASP8 + CASP10 indirectly activates the complex of IKBKB + IKBKG.
  IKBKB phosphorylates NFKBIB/NFKBIA.
  NFKBIB/NFKBIA dissociates from NFKB1/RELA.

[Genes]
  ISG15 (100384985): ubiquitin-like protein ISG15 [K12159]
  RNF125 (100386104): E3 ubiquitin-protein ligase RNF125 isoform X1 [K12170; EC 2.3.2.27]
  ADAR (100386367): double-stranded RNA-specific adenosine deaminase isoform X3 [K12968; EC 3.5.4.37]
  LOC100387372 (100387372): interferon alpha-5-like [K05414]
  TRAF3 (100387401): TNF receptor-associated factor 3 isoform X1 [K03174]
  MAPK9 (100387686): mitogen-activated protein kinase 9 isoform X1 [K04440; EC 2.7.11.24]
  IFNB1 (100388391): interferon beta [K05415]
  RELA (100388493): transcription factor p65 isoform X1 [K04735]
  IFNW1 (100388753): interferon omega-1 [K05440]
  MAP3K1 (100389500): mitogen-activated protein kinase kinase kinase 1 [K04416; EC 2.7.11.25]
  MAPK10 (100390109): mitogen-activated protein kinase 10 isoform X7 [K04440; EC 2.7.11.24]
  LOC100390201 (100390201): interferon alpha-5-like [K05414]
  IKBKG (100390258): NF-kappa-B essential modulator isoform X1 [K07210]
  CXCL8 (100390587): interleukin-8 [K10030]
  TRIM25 (100392057): E3 ubiquitin/ISG15 ligase TRIM25 isoform X1 [K10652; EC 2.3.2.27]
  IFIH1 (100392317): interferon-induced helicase C domain-containing protein 1 [K12647; EC 5.6.2.6]
  IKBKE (100392518): inhibitor of nuclear factor kappa-B kinase subunit epsilon isoform X1 [K07211; EC 2.7.11.10]
  MAPK8 (100392721): mitogen-activated protein kinase 8 isoform X1 [K04440; EC 2.7.11.24]
  IFNE (100392730): LOW QUALITY PROTEIN: interferon epsilon [K05442]
  IKBKB (100393096): inhibitor of nuclear factor kappa-B kinase subunit beta isoform X2 [K07209; EC 2.7.11.10]
  CASP10 (100394139): caspase-10 [K04400; EC 3.4.22.63]
  ZNFX1 (100394232): NFX1-type zinc finger-containing protein 1 [K27391]
  TANK (100395103): TRAF family member-associated NF-kappa-B activator isoform X4 [K12650]
  CASP8 (100395220): caspase-8 isoform X1 [K04398; EC 3.4.22.61]
  TRAF6 (100395364): TNF receptor-associated factor 6 isoform X2 [K03175; EC 2.3.2.27]
  IL12B (100395403): interleukin-12 subunit beta [K05425]
  ATG12 (100396359): ubiquitin-like protein ATG12 isoform X1 [K08336]
  MAPK11 (100396611): mitogen-activated protein kinase 11 [K04441; EC 2.7.11.24]
  MAPK12 (100396967): mitogen-activated protein kinase 12 [K04441; EC 2.7.11.24]
  PIN1 (100397242): peptidyl-prolyl cis-trans isomerase NIMA-interacting 1 isoform X1 [K09578; EC 5.2.1.8]
  TNF (100397484): tumor necrosis factor [K03156]
  TBKBP1 (100399305): TANK-binding kinase 1-binding protein 1 [K12652]
  DDX3X (100399667): ATP-dependent RNA helicase DDX3X isoform X1 [K11594; EC 5.6.2.7]
  TBK1 (100399701): serine/threonine-protein kinase TBK1 isoform X6 [K05410; EC 2.7.11.10]
  TRADD (100401347): tumor necrosis factor receptor type 1-associated DEATH domain protein isoform X3 [K03171]
  NFKBIA (100402266): NF-kappa-B inhibitor alpha [K04734]
  AZI2 (100402793): 5-azacytidine-induced protein 2 [K12651]
  MAP3K7 (100403175): mitogen-activated protein kinase kinase kinase 7 isoform X1 [K04427; EC 2.7.11.25]
  DHX58 (100403680): ATP-dependent RNA helicase DHX58 isoform X1 [K12649; EC 5.6.2.6]
  STING1 (100403981): stimulator of interferon genes protein [K12654]
  TRAF2 (100404226): TNF receptor-associated factor 2 [K03173; EC 2.3.2.27]
  MAPK14 (100404377): mitogen-activated protein kinase 14 isoform X2 [K04441; EC 2.7.11.24]
  ATG5 (100404382): autophagy protein 5 isoform X1 [K08339]
  IFNK (100404940): LOW QUALITY PROTEIN: interferon kappa [K05441]
  IRF7 (100405036): interferon regulatory factor 7 isoform X1 [K09447]
  MAPK13 (100405093): mitogen-activated protein kinase 13 isoform X1 [K04441; EC 2.7.11.24]
  LOC100406098 (100406098): interferon alpha-5-like [K05414]
  LOC100406466 (100406466): interferon alpha-14 [K05414]
  IL12A (100406669): interleukin-12 subunit alpha [K05406]
  CYLD (100407645): ubiquitin carboxyl-terminal hydrolase CYLD [K08601; EC 3.4.19.12]
  NLRX1 (100407954): NLR family member X1 isoform X2 [K12653]
  NFKBIB (100408512): NF-kappa-B inhibitor beta isoform X1 [K02581]
  RIGI (100408692): antiviral innate immune response receptor RIG-I [K12646; EC 5.6.2.6]
  MAVS (100410549): mitochondrial antiviral-signaling protein isoform X1 [K12648]
  FADD (100410616): FAS-associated death domain protein [K02373]
  IRF3 (100414132): interferon regulatory factor 3 isoform X4 [K05411]
  OTUD5 (100414386): OTU domain-containing protein 5 isoform X1 [K12655; EC 3.4.19.12]
  LOC100414516 (100414516): interferon alpha-1/13-like [K05414]
  TKFC (100415031): triokinase/FMN cyclase isoform X2 [K00863; EC 2.7.1.28, 2.7.1.29, 4.6.1.15]
  SIKE1 (100415129): suppressor of IKBKE 1 isoform X2 [K12656]
  NFKB1 (100415321): nuclear factor NF-kappa-B p105 subunit isoform X1 [K02580]
  RIPK1 (100415562): receptor-interacting serine/threonine-protein kinase 1 isoform X1 [K02861; EC 2.7.11.1]
  CXCL10 (100894965): C-X-C motif chemokine 10 [K12671]
  103792421: LOW QUALITY PROTEIN: OTU domain-containing protein 5-like [K12655; EC 3.4.19.12]
  LOC103793369 (103793369): interferon alpha-5-like [K05414]
  LOC128928158 (128928158): interferon alpha-14-like [K05414]
  LOC128932203 (128932203): interferon alpha-5-like [K05414]

[Compounds on the reference map, across all species]
RNA

[Related pathways]
  MAPK signaling pathway; Ubiquitin mediated proteolysis; Apoptosis; JAK-STAT signaling pathway
